L-phenylalanine degradation in Cryptotermes secundus

Class: Amino-acid degradation. Proteins placed by automatic annotation (unreviewed entries).

Sub-pathway: acetoacetate and fumarate from L-phenylalanine
Step 2 of 6: tyrosine transaminase (EC 2.6.1.5); aromatic-amino-acid transaminase (EC 2.6.1.57). Genes: Tat_2 (B7P43_G12133, A0A2J7R2E9)
  L-tyrosine + 2-oxoglutarate = 3-(4-hydroxyphenyl)pyruvate + L-glutamate [RHEA:15093]
Step 4 of 6: homogentisate 1,2-dioxygenase (EC 1.13.11.5). Genes: B7P43_G01699 (A0A2J7PDH6)
  homogentisate + O2 = 4-maleylacetoacetate + H(+) [RHEA:15449]
Step 5 of 6: maleylacetoacetate isomerase (EC 5.2.1.2). Genes: GstZ2 (B7P43_G04030, A0A2J7RC88)
  4-maleylacetoacetate = 4-fumarylacetoacetate [RHEA:14817]
Step 6 of 6: fumarylacetoacetase (EC 3.7.1.2). Genes: B7P43_G17859 (A0A2J7QZZ8)
  4-fumarylacetoacetate + H2O = acetoacetate + fumarate + H(+) [RHEA:10244]

Not placed at a step:
Other members. Genes: B7P43_G01699 (A0A2J7PDI0)
